L-valine biosynthesis in Eremothecium sinecaudum

Class: Amino-acid biosynthesis. Proteins placed by automatic annotation (unreviewed entries).

Sub-pathway: L-valine from pyruvate
Step 1 of 4: acetolactate synthase (EC 2.2.1.6). Genes: AW171_hschr63773 (A0A0X8HUM6)
  2 pyruvate + H(+) = (2S)-2-acetolactate + CO2 [RHEA:25249]
Step 2 of 4: ketol-acid reductoisomerase (NADP(+)) (EC 1.1.1.86); ketol-acid reductoisomerase [NAD(P)(+)] (EC 1.1.1.383). Genes: AW171_hschr63800 (A0A109UZP0)
  (2R)-2,3-dihydroxy-3-methylbutanoate + NADP(+) = (2S)-2-acetolactate + NADPH + H(+) [RHEA:22068]
  (2R,3R)-2,3-dihydroxy-3-methylpentanoate + NADP(+) = (S)-2-ethyl-2-hydroxy-3-oxobutanoate + NADPH + H(+) [RHEA:13493]
Step 3 of 4: dihydroxy-acid dehydratase (EC 4.2.1.9). Genes: AW171_hschr2187 (A0A120K0T8)
  (2R)-2,3-dihydroxy-3-methylbutanoate = 3-methyl-2-oxobutanoate + H2O [RHEA:24809]
  (2R,3R)-2,3-dihydroxy-3-methylpentanoate = (S)-3-methyl-2-oxopentanoate + H2O [RHEA:27694]

Not placed at a step:
Other members. Genes: AW171_hschr31901 (A0A0X8HRC3)
